A KEGG organism pathway
Organism: Neisseria dumasiana (Prokaryotes > Bacteria > Betaproteobacteria > Neisseria)
Projected from a reference pathway through KEGG orthologs, so not all of it need apply to this organism.

[Reactions]
  D-Mannose 6-phosphate <=> D-Mannose 1-phosphate (R01818, EC 5.4.2.8). Catalysed by phosphomannomutase / phosphoglucomutase: LVJ88_06660.
  D-Fructose 1,6-bisphosphate => D-Fructose 6-phosphate. D-Fructose 1,6-bisphosphate + H2O <=> D-Fructose 6-phosphate + Orthophosphate (R00762, EC 3.1.3.11). Catalysed by fructose-1,6-bisphosphatase I: LVJ88_04500.
  D-Fructose 1,6-bisphosphate <=> D-Glyceraldehyde 3-phosphate. D-Fructose 1,6-bisphosphate <=> Glycerone phosphate + D-Glyceraldehyde 3-phosphate (R01068, EC 4.1.2.13). Catalysed by fructose-bisphosphate aldolase, class II: fba (LVJ88_02015).
  D-Glyceraldehyde 3-phosphate <=> Glycerone phosphate (R01015, EC 5.3.1.1). Catalysed by triosephosphate isomerase (TIM): tpiA (LVJ88_08025).
  D-Fructose 1-phosphate <=> Glycerone phosphate + D-Glyceraldehyde (R02568, EC 4.1.2.13). Catalysed by fructose-bisphosphate aldolase, class II: fba.
  D-Mannose => D-Mannose 6-phosphate. Protein N(pi)-phospho-L-histidine + D-Mannose <=> Protein histidine + D-Mannose 6-phosphate (R02630, EC 2.7.1.191). Catalysed by mannose PTS system EIIA component: LVJ88_10925.

This pathway is Fructose and mannose metabolism - Neisseria dumasiana.
KEGG pathway ndu00051
Class: Metabolism > Carbohydrate metabolism
